Lipid IV(A) biosynthesis in Malus domestica

Class: Glycolipid biosynthesis. Proteins placed by automatic annotation (unreviewed entries).

Sub-pathway: lipid IV(A) from (3R)-3-hydroxytetradecanoyl-[acyl-carrier-protein] and UDP-N-acetyl-alpha-D-glucosamine
Step 2 of 6: UDP-3-O-acyl-N-acetylglucosamine deacetylase (EC 3.5.1.108). Genes: DVH24_040301 (A0A498IAB6)
  a UDP-3-O-[(3R)-3-hydroxyacyl]-N-acetyl-alpha-D-glucosamine + H2O = a UDP-3-O-[(3R)-3-hydroxyacyl]-alpha-D-glucosamine + acetate [RHEA:67816]

Not placed at a step:
Other members. Genes: DVH24_003349 (A0A498IMZ5)
